Cell cycle organisation > mitosis and meiosis > meiotic recombination > meiotic crossover > RTR Holliday junction dissolution complex
Secale cereale, MapMan bin assignment (PLAZA 5.0)

Identifier: 13.3.5.5.3
Parent bin: Cell cycle organisation > mitosis and meiosis > meiotic recombination > meiotic crossover
Child terms with annotated genes: Cell cycle organisation > mitosis and meiosis > meiotic recombination > meiotic crossover > RTR Holliday junction dissolution complex > helicase component RecQ4A (1); Cell cycle organisation > mitosis and meiosis > meiotic recombination > meiotic crossover > RTR Holliday junction dissolution complex > topoisomerase component TOP3-alpha (1); Cell cycle organisation > mitosis and meiosis > meiotic recombination > meiotic crossover > RTR Holliday junction dissolution complex > non-catalytic component RMI1 (1); Cell cycle organisation > mitosis and meiosis > meiotic recombination > meiotic crossover > RTR Holliday junction dissolution complex > non-catalytic accessory component RMI2 (1)

Cell cycle organisation > mitosis and meiosis > meiotic recombination > meiotic crossover > RTR Holliday junction dissolution complex > helicase component RecQ4A (1):
GWHGASIY008877

Cell cycle organisation > mitosis and meiosis > meiotic recombination > meiotic crossover > RTR Holliday junction dissolution complex > topoisomerase component TOP3-alpha (1):
GWHGASIY037807

Cell cycle organisation > mitosis and meiosis > meiotic recombination > meiotic crossover > RTR Holliday junction dissolution complex > non-catalytic component RMI1 (1):
- GWHGASIY043718

Cell cycle organisation > mitosis and meiosis > meiotic recombination > meiotic crossover > RTR Holliday junction dissolution complex > non-catalytic accessory component RMI2 (1):
- GWHGASIY018165
